Glycosylphosphatidylinositol-anchor biosynthesis in Streptomyces clavuligerus

Class: Glycolipid biosynthesis. Proteins placed by automatic annotation (unreviewed entries).

Other members. Genes: SCLAV_0331 (B5H094), SCLAV_2655 (E2PUE8), SCLAV_3823 (E2Q3I0)
